CLSTN3
Organism: Callithrix jacchus

Receptors in cell-cell communication lists:
NRXN1: listed by ConnectomeDB2025; inferred from the human pair; PMID 32434929
NRXN2: listed by ConnectomeDB2025; inferred from the human pair; PMID 32434929
NRXN3: listed by ConnectomeDB2025; inferred from the human pair; PMID 32434929